Organism: Modicisalibacter muralis. Proteins placed by automatic annotation (unreviewed entries).

Member: D-alanine--D-alanine ligase (EC 6.3.2.4). Genes: ddl (SAMN05661010_00293, A0A1G9F925)
  2 D-alanine + ATP = D-alanyl-D-alanine + ADP + phosphate + H(+) [RHEA:11224]
Member: UDP-N-acetylmuramate dehydrogenase (EC 1.3.1.98). Genes: murB (SAMN05661010_02088, A0A1G9LH94)
  UDP-N-acetyl-alpha-D-muramate + NADP(+) = UDP-N-acetyl-3-O-(1-carboxyvinyl)-alpha-D-glucosamine + NADPH + H(+) [RHEA:12248]
Member: glutamate racemase (EC 5.1.1.3). Genes: murI (SAMN05661010_00199, A0A1G9F259)
  L-glutamate = D-glutamate [RHEA:12813]
Member: UDP-N-acetylmuramoyl-L-alanine--D-glutamate ligase (EC 6.3.2.9). Genes: murD (SAMN05661010_00289, A0A1G9F8L2)
  UDP-N-acetyl-alpha-D-muramoyl-L-alanine + D-glutamate + ATP = UDP-N-acetyl-alpha-D-muramoyl-L-alanyl-D-glutamate + ADP + phosphate + H(+) [RHEA:16429]
Member: UDP-N-acetylglucosamine 1-carboxyvinyltransferase (EC 2.5.1.7). Genes: murA (SAMN05661010_02023, A0A1G9LCR3)
  phosphoenolpyruvate + UDP-N-acetyl-alpha-D-glucosamine = UDP-N-acetyl-3-O-(1-carboxyvinyl)-alpha-D-glucosamine + phosphate [RHEA:18681]
Member: UDP-N-acetylmuramate--L-alanine ligase (EC 6.3.2.8). Genes: murC (SAMN05661010_00292, A0A1G9F8S5)
  UDP-N-acetyl-alpha-D-muramate + L-alanine + ATP = UDP-N-acetyl-alpha-D-muramoyl-L-alanine + ADP + phosphate + H(+) [RHEA:23372]
Member: UDP-N-acetylmuramoyl-L-alanyl-D-glutamate--2,6-diaminopimelate ligase (EC 6.3.2.13). Genes: murE (SAMN05661010_00286, A0A1G9F899)
  UDP-N-acetyl-alpha-D-muramoyl-L-alanyl-D-glutamate + meso-2,6-diaminopimelate + ATP = UDP-N-acetyl-alpha-D-muramoyl-L-alanyl-gamma-D-glutamyl-meso-2,6-diaminopimelate + ADP + phosphate + H(+) [RHEA:23676]
Member: peptidoglycan glycosyltransferase (EC 2.4.99.28). Genes: ftsW (SAMN05661010_00290, A0A1G9F8L8), mtgA (SAMN05661010_01301, A0A1G9IRI2), SAMN05661010_01611 (A0A1G9JSV7), mrdB (SAMN05661010_02465, A0A1G9MPC3)
  [GlcNAc-(1->4)-Mur2Ac(oyl-L-Ala-gamma-D-Glu-L-Lys-D-Ala-D-Ala)](n)-di-trans,octa-cis-undecaprenyl diphosphate + beta-D-GlcNAc-(1->4)-Mur2Ac(oyl-L-Ala-gamma-D-Glu-L-Lys-D-Ala-D-Ala)-di-trans,octa-cis-undecaprenyl diphosphate = [GlcNAc-(1->4)-Mur2Ac(oyl-L-Ala-gamma-D-Glu-L-Lys-D-Ala-D-Ala)](n+1)-di-trans,octa-cis-undecaprenyl diphosphate + di-trans,octa-cis-undecaprenyl diphosphate + H(+) [RHEA:23708]
Member: UDP-N-acetylmuramoyl-tripeptide--D-alanyl-D-alanine ligase (EC 6.3.2.10). Genes: murF (SAMN05661010_00287, A0A1G9F8E2)
  D-alanyl-D-alanine + UDP-N-acetyl-alpha-D-muramoyl-L-alanyl-gamma-D-glutamyl-meso-2,6-diaminopimelate + ATP = UDP-N-acetyl-alpha-D-muramoyl-L-alanyl-gamma-D-glutamyl-meso-2,6-diaminopimeloyl-D-alanyl-D-alanine + ADP + phosphate + H(+) [RHEA:28374]
Member: phospho-N-acetylmuramoyl-pentapeptide-transferase (EC 2.7.8.13). Genes: mraY (SAMN05661010_00288, A0A1G9F8G1)
  UDP-N-acetyl-alpha-D-muramoyl-L-alanyl-gamma-D-glutamyl-meso-2,6-diaminopimeloyl-D-alanyl-D-alanine + di-trans,octa-cis-undecaprenyl phosphate = di-trans,octa-cis-undecaprenyl diphospho-N-acetyl-alpha-D-muramoyl-L-alanyl-D-glutamyl-meso-2,6-diaminopimeloyl-D-alanyl-D-alanine + UMP [RHEA:28386]
Member: undecaprenyldiphospho-muramoylpentapeptide beta-N-acetylglucosaminyltransferase (EC 2.4.1.227). Genes: murG (SAMN05661010_00291, A0A1G9F991)
  di-trans,octa-cis-undecaprenyl diphospho-N-acetyl-alpha-D-muramoyl-L-alanyl-D-glutamyl-meso-2,6-diaminopimeloyl-D-alanyl-D-alanine + UDP-N-acetyl-alpha-D-glucosamine = di-trans,octa-cis-undecaprenyl diphospho-[N-acetyl-alpha-D-glucosaminyl-(1->4)]-N-acetyl-alpha-D-muramoyl-L-alanyl-D-glutamyl-meso-2,6-diaminopimeloyl-D-alanyl-D-alanine + UDP + H(+) [RHEA:31227]
Other members. Genes: ftsI (SAMN05661010_00285, A0A1G9F898), SAMN05661010_01805 (A0A1G9KJR3), SAMN05661010_02196 (A0A1G9LPU6), SAMN05661010_02194 (A0A1G9LPY9), SAMN05661010_02462 (A0A1G9MP06), mrdA (SAMN05661010_02466, A0A1G9MPF3), murJ (SAMN05661010_03398, A0A1G9QLS6)

Pathway: peptidoglycan biosynthesis (cell wall biogenesis) in Modicisalibacter muralis.
